O-Antigen nucleotide sugar biosynthesis - Candidatus Electrothrix scaldis
KEGG pathway esd00541
Organism: Candidatus Electrothrix scaldis (Prokaryotes > Bacteria > Thermodesulfobacteriota > Electrothrix)
Derived from the reference map by orthology, which does not show that the pathway is active here.
Class: Metabolism > Glycan biosynthesis and metabolism

[CMP-KDO biosynthesis, ribulose-5P => CMP-KDO (module M00063, complete in this genome)]
Step 1: D-Ribulose 5-phosphate <=> D-Arabinose 5-phosphate. D-Arabinose 5-phosphate <=> D-Ribulose 5-phosphate (R01530, EC 5.3.1.13). Catalysed by arabinose-5-phosphate isomerase: SD837_17805.
Step 2: D-Arabinose 5-phosphate => 3-Deoxy-D-manno-octulosonate 8-phosphate. 3-Deoxy-D-manno-octulosonate 8-phosphate + Orthophosphate <=> Phosphoenolpyruvate + D-Arabinose 5-phosphate + H2O (R03254, EC 2.5.1.55). Catalysed by 2-dehydro-3-deoxyphosphooctonate aldolase (KDO 8-P synthase): kdsA (SD837_03300).
Step 3: 3-Deoxy-D-manno-octulosonate 8-phosphate => 3-Deoxy-D-manno-octulosonate. 3-Deoxy-D-manno-octulosonate 8-phosphate + H2O <=> 3-Deoxy-D-manno-octulosonate + Orthophosphate (R03350, EC 3.1.3.45). Catalysed by 3-deoxy-D-manno-octulosonate 8-phosphate phosphatase (KDO 8-P phosphatase): SD837_03305.
Step 4: 3-Deoxy-D-manno-octulosonate => CMP-3-deoxy-D-manno-octulosonate. CTP + 3-Deoxy-D-manno-octulosonate <=> Diphosphate + CMP-3-deoxy-D-manno-octulosonate (R03351, EC 2.7.7.38). Catalysed by 3-deoxy-manno-octulosonate cytidylyltransferase (CMP-KDO synthetase): kdsB (SD837_18710).

[dTDP-L-Rha biosynthesis, Glc-1P => dTDP-L-Rha (module M00793, complete in this genome)]
Step 1: D-Glucose 1-phosphate => dTDP-glucose. dTTP + D-Glucose 1-phosphate <=> Diphosphate + dTDP-glucose (R02328, EC 2.7.7.24). Catalysed by glucose-1-phosphate thymidylyltransferase: rfbA (SD837_09335).
Step 2: dTDP-glucose => dTDP-4-oxo-6-deoxy-D-glucose. dTDP-glucose <=> dTDP-4-oxo-6-deoxy-D-glucose + H2O (R06513, EC 4.2.1.46). Catalysed by dTDP-glucose 4,6-dehydratase: rfbB (SD837_16060).
Step 3: dTDP-4-oxo-6-deoxy-D-glucose <=> dTDP-4-dehydro-beta-L-rhamnose (R06514, EC 5.1.3.13). Catalysed by dTDP-4-dehydrorhamnose 3,5-epimerase: rfbC (SD837_16065).
Step 4: dTDP-4-dehydro-beta-L-rhamnose => dTDP-L-rhamnose. dTDP-L-rhamnose + NADP+ <=> dTDP-4-dehydro-beta-L-rhamnose + NADPH + H+ (R02777, EC 1.1.1.133). Catalysed by dTDP-4-dehydrorhamnose reductase: rfbD (SD837_09340).

[GDP-L-Fuc biosynthesis, GDP-Man => GDP-L-Fuc (module M01016, complete in this genome)]
Step 1: GDP-mannose => GDP-4-dehydro-6-deoxy-D-mannose. GDP-mannose <=> GDP-4-dehydro-6-deoxy-D-mannose + H2O (R00888, EC 4.2.1.47). Catalysed by GDPmannose 4,6-dehydratase: gmd (SD837_01435).
Step 2: GDP-4-dehydro-6-deoxy-D-mannose => GDP-L-fucose. GDP-L-fucose + NADP+ <=> GDP-4-dehydro-6-deoxy-D-mannose + NADPH + H+ (R05692, EC 1.1.1.271). Catalysed by GDP-L-fucose synthase: SD837_08500.

[ADP-LDmanHep biosynthesis, sedoheptulose-7P => ADP-LDmanHep (module M00064, partly present)]
Step 1: Sedoheptulose 7-phosphate <=> D-glycero-beta-D-manno-Heptose 7-phosphate (R05645, EC 5.3.1.28). Catalysed by D-sedoheptulose 7-phosphate isomerase: SD837_06065.
Step 2: D-glycero-beta-D-manno-Heptose 7-phosphate => D-glycero-beta-D-manno-Heptose 1,7-bisphosphate. ATP + D-glycero-beta-D-manno-Heptose 7-phosphate <=> ADP + D-glycero-beta-D-manno-Heptose 1,7-bisphosphate (R05646, EC 2.7.1.167). Catalysed by D-glycero-beta-D-manno-heptose-7-phosphate kinase: rfaE1 (SD837_11180).
Step 3: D-glycero-beta-D-manno-Heptose 1,7-bisphosphate => D-glycero-beta-D-manno-Heptose 1-phosphate. D-glycero-beta-D-manno-Heptose 1,7-bisphosphate + H2O <=> D-glycero-beta-D-manno-Heptose 1-phosphate + Orthophosphate (R05647, EC 3.1.3.82). Catalysed by D-glycero-D-manno-heptose 1,7-bisphosphate phosphatase: gmhB (SD837_08780).
Step 4: D-glycero-beta-D-manno-Heptose 1-phosphate => ADP-D-glycero-beta-D-manno-heptose. Reaction R05644. No gene is listed for this step.
Step 5: ADP-D-glycero-beta-D-manno-heptose => ADP-L-glycero-beta-D-manno-heptose. Reaction R05176. No gene is listed for this step.

[GDP-DDmanHep biosynthesis, sedoheptulose-7P => GDP-DDmanHep (module M01028, partly present)]
Step 1: Sedoheptulose 7-phosphate <=> D-glycero-alpha-D-manno-Heptose 7-phosphate (R09769, EC 5.3.1.28). Catalysed by D-sedoheptulose 7-phosphate isomerase: SD837_06065.
Step 2: D-glycero-alpha-D-manno-Heptose 7-phosphate => D-glycero-alpha-D-manno-Heptose 1,7-bisphosphate. Reaction R09770. No gene is listed for this step.
Step 3: D-glycero-alpha-D-manno-Heptose 1,7-bisphosphate => D-glycero-alpha-D-manno-Heptose 1-phosphate. D-glycero-alpha-D-manno-Heptose 1,7-bisphosphate + H2O <=> D-glycero-alpha-D-manno-Heptose 1-phosphate + Orthophosphate (R09771, EC 3.1.3.83). Catalysed by D-glycero-D-manno-heptose 1,7-bisphosphate phosphatase: gmhB.
Step 4: D-glycero-alpha-D-manno-Heptose 1-phosphate => GDP-D-glycero-alpha-D-manno-heptose. Reaction R09772. No gene is listed for this step.

[UDP-GalNAcA biosynthesis, UDP-GlcNAc => UDP-GalNAcA (module M01036, partly present)]
Step 1: UDP-N-acetyl-alpha-D-glucosamine => UDP-N-acetyl-2-amino-2-deoxy-D-glucuronate. UDP-N-acetyl-alpha-D-glucosamine + 2 NAD+ + H2O <=> UDP-N-acetyl-2-amino-2-deoxy-D-glucuronate + 2 NADH + 2 H+ (R00421, EC 1.1.1.136). Catalysed by UDP-N-acetyl-D-glucosamine/UDP-N-acetyl-D-galactosamine dehydrogenase: tviB (SD837_11770).
Step 2: UDP-N-acetyl-2-amino-2-deoxy-D-glucuronate <=> UDP-N-acetyl-D-galactosaminuronic acid. Reaction R08706. No gene is listed for this step.
Step 3: From the substrate of step 1: UDP-N-acetyl-alpha-D-glucosamine => UDP-N-acetyl-D-galactosamine. Reaction R00418. No gene is listed for this step.
Step 4: UDP-N-acetyl-D-galactosamine => UDP-N-acetyl-D-galactosaminuronic acid. UDP-N-acetyl-D-galactosamine + 2 NAD+ + H2O <=> UDP-N-acetyl-D-galactosaminuronic acid + 2 NADH + 2 H+ (R06894, EC 1.1.1.-). Catalysed by UDP-N-acetyl-D-glucosamine/UDP-N-acetyl-D-galactosamine dehydrogenase: tviB.

[Further reactions]
UDP-N-acetyl-alpha-D-glucosamine => UDP-2-acetamido-2,6-dideoxy-beta-L-arabino-hexos-4-ulose. UDP-N-acetyl-alpha-D-glucosamine <=> UDP-2-acetamido-2,6-dideoxy-beta-L-arabino-hexos-4-ulose + H2O (R09697, EC 4.2.1.115). Catalysed by UDP-N-acetylglucosamine 4,6-dehydratase: SD837_14070.
UDP-glucose => UDP-glucuronate. UDP-glucose + H2O + 2 NAD+ <=> UDP-glucuronate + 2 NADH + 2 H+ (R00286, EC 1.1.1.22). Catalysed by UDPglucose 6-dehydrogenase: SD837_03750.
CDP-3,6-dideoxy-D-glucose <=> CDP-3,6-dideoxy-D-mannose (R04266, EC 5.1.3.10). Catalysed by CDP-paratose 2-epimerase: SD837_15885, SD837_15890.
dTDP-4-oxo-6-deoxy-D-glucose => dTDP-4-amino-4,6-dideoxy-D-galactose. dTDP-4-amino-4,6-dideoxy-D-galactose + 2-Oxoglutarate <=> dTDP-4-oxo-6-deoxy-D-glucose + L-Glutamate (R04438, EC 2.6.1.59). Catalysed by dTDP-4-amino-4,6-dideoxygalactose transaminase: rffA (SD837_10060).
UDP-N-acetyl-alpha-D-glucosamine <=> UDP-N-acetyl-D-mannosamine (R00420, EC 5.1.3.14). Catalysed by UDP-N-acetylglucosamine 2-epimerase (non-hydrolysing): wecB (SD837_14065), wecB (SD837_17830).
D-Mannose 1-phosphate <=> GDP-mannose. GTP + D-Mannose 1-phosphate <=> Diphosphate + GDP-mannose (R00885, EC 2.7.7.13). Catalysed by mannose-1-phosphate guanylyltransferase: SD837_10610; mannose-1-phosphate guanylyltransferase / mannose-6-phosphate isomerase: SD837_09325.
D-Glucose 1-phosphate <=> UDP-glucose. UTP + D-Glucose 1-phosphate <=> Diphosphate + UDP-glucose (R00289, EC 2.7.7.9). Catalysed by UTP--glucose-1-phosphate uridylyltransferase: galU (SD837_09645).
N-Acetyl-alpha-D-glucosamine 1-phosphate => UDP-N-acetyl-alpha-D-glucosamine. UTP + N-Acetyl-alpha-D-glucosamine 1-phosphate <=> Diphosphate + UDP-N-acetyl-alpha-D-glucosamine (R00416, EC 2.7.7.23). Catalysed by bifunctional UDP-N-acetylglucosamine pyrophosphorylase / glucosamine-1-phosphate N-acetyltransferase: SD837_20785.

[Modules complete in this genome]
CMP-KDO biosynthesis, ribulose-5P => CMP-KDO (M00063)
dTDP-L-Rha biosynthesis, Glc-1P => dTDP-L-Rha (M00793)
GDP-L-Fuc biosynthesis, GDP-Man => GDP-L-Fuc (M01016)
